ATP biosynthesis

Organism: Bifidobacterium breve 689b
Source: Bifidobacterium_breve_689b_PGDB PathoLogic 1.0 (computationally predicted pathway/genome database)

Reactions in order:
1. ADP [in] + phosphate [in] + 4 H+ [out] <=> ATP [in] + H2O [in] + 3 H+ [in] (EC 7.1.2.2; ATPSYN-RXN)
   enzyme: ATP synthase subunit alpha, encoded by atpA (KFKCNJGC_00324)
   enzyme: ATP synthase subunit beta, encoded by atpD (KFKCNJGC_00326)
   enzyme: ATP synthase subunit a, encoded by atpB (KFKCNJGC_00320)
   enzyme: ATP synthase subunit c, encoded by atpE (KFKCNJGC_00321)
   enzyme: ATP synthase subunit b, encoded by atpF (KFKCNJGC_00322)
   enzyme: ATP synthase gamma chain, encoded by atpG (KFKCNJGC_00325)
   enzyme: ATP synthase epsilon chain, encoded by atpC (KFKCNJGC_00327)

Genes (7): atpA, atpD, atpB, atpE, atpF, atpG, atpC

Identifier: PWY-7980
Pathway class: Generation of Precursor Metabolites and Energy
Linked pathways: ATP -> adenosine deoxyribonucleotides de novo biosynthesis II; ADP -> adenosine ribonucleotides de novo biosynthesis
Evidence: computational
